One subsystem of AGORA2 Gordonia terrae NBRC 100016, a genome-scale metabolic model of Gordonia terrae NBRC 100016, version 2.01: 152 reactions and 28 genes (part 1 of 2).
Reactions are grouped by the subsystem they have in other AGORA2 strains.

1. 14-methyl-hexa-decanoyl-ACP[acyl-carrier-protein] transferase, EC 2.3.1.180
   14-methyl-hexa-decanoyl-ACP + CoA <=> acyl carrier protein + fa12coa,Anteiso-C17:0 CoA Anteisoheptadecanoyl-CoA  (cytoplasm)
   Genes: g.241256.CDS.2932 or g.241256.CDS.1783

2. 2-methylbutanoyl-CoA[acyl-carrier-protein] transferase, EC 2.3.1.180
   2-methylbutanoyl-CoA(4-) + acyl carrier protein <=> 2-methylbutanoyl-ACP,2-methylbutyryl-ACP + CoA  (cytoplasm)
   Genes: g.241256.CDS.1783 or g.241256.CDS.2932

3. 12-methyl-tetra-decanoyl-ACP[acyl-carrier-protein] transferase, EC 2.3.1.180
   12-methyl-tetra-decanoyl-ACP + CoA <=> acyl carrier protein + fa4coa,Anteiso-C15:0 CoA Anteisopentadecanoyl-CoA  (cytoplasm)
   Genes: g.241256.CDS.1783 or g.241256.CDS.2932

4. 2-methylpropionyl-CoA[acyl-carrier-protein] transferase, EC 2.3.1.180
   acyl carrier protein + isobutyryl-CoA(4-) <=> 2-methylpropionyl-ACP,isobutyryl-ACP + CoA  (cytoplasm)
   Genes: g.241256.CDS.2932 or g.241256.CDS.1783

5. 14-methyl-pentadecanoyl-ACP[acyl-carrier-protein] transferase, EC 2.3.1.180
   14-methyl-pentadecanoyl-ACP + CoA <=> acyl carrier protein + fa6coa,Iso-C16:0 CoA Isohexadecanoyl-CoA  (cytoplasm)
   Genes: g.241256.CDS.1783 or g.241256.CDS.2932

6. 15-methyl-hexa-decanoyl-ACP[acyl-carrier-protein] transferase, EC 2.3.1.180
   15-methyl-hexa-decanoyl-ACP + CoA <=> acyl carrier protein + fa11coa, Iso-C17:0 CoA Isoheptadecanoyl-CoA  (cytoplasm)
   Genes: g.241256.CDS.1783 or g.241256.CDS.2932

7. 13-methyl-tetra-decanoyl-ACP[acyl-carrier-protein] transferase, EC 2.3.1.180
   13-methyl-tetra-decanoyl-ACP + CoA <=> acyl carrier protein + fa3coa,Iso-C15:0 CoA Isopentadecanoyl-CoA  (cytoplasm)
   Genes: g.241256.CDS.1783 or g.241256.CDS.2932

8. 12-methyl-tridecanoyl-ACP[acyl-carrier-protein] transferase, EC 2.3.1.180
   12-methyl-tridecanoyl-ACP + CoA <=> acyl carrier protein + fa1coa,Iso-C14:0 CoA Isotetradecanoyl-CoA  (cytoplasm)
   Genes: g.241256.CDS.1783 or g.241256.CDS.2932

9. 3-methylbutanoyl-CoA[acyl-carrier-protein] transferase, EC 2.3.1.180
   acyl carrier protein + Isovaleryl-CoA <=> 3-methylbutanoyl-ACP,isovaleryl-ACP + CoA  (cytoplasm)
   Genes: g.241256.CDS.1783 or g.241256.CDS.2932

10. hexadecanoyl-ACP[acyl-carrier-protein] transferase, EC 2.3.1.180
   CoA + Palmitoyl-ACP (n-C16:0ACP) <=> acyl carrier protein + Palmitoyl-CoA (n-C16:0CoA)  (cytoplasm)
   Genes: g.241256.CDS.1783 or g.241256.CDS.2932

11. stearyl-ACP[acyl-carrier-protein] transferase, EC 2.3.1.180
   CoA + Octadecanoyl-ACP (n-C18:0ACP) <=> acyl carrier protein + Stearoyl-CoA (n-C18:0CoA)  (cytoplasm)
   Genes: g.241256.CDS.1783 or g.241256.CDS.2932

12. tetradecanoyl-ACP[acyl-carrier-protein] transferase, EC 2.3.1.180
   CoA + Myristoyl-ACP (n-C14:0ACP) <=> acyl carrier protein + Tetradecanoyl-CoA (n-C14:0CoA)  (cytoplasm)
   Genes: g.241256.CDS.2932 or g.241256.CDS.1783

13. myristoyl-1-acylglycerol-3-phosphate O-acyltransferase, EC 2.3.1.51
   1-tetradecanoyl-sn-glycerol 3-phosphate + Tetradecanoyl-CoA (n-C14:0CoA) => CoA + 1,2-ditetradecanoyl-sn-glycerol 3-phosphate  (cytoplasm)
   Genes: g.241256.CDS.4024 or g.241256.CDS.2577 or g.241256.CDS.2941 or g.241256.CDS.1035 or g.241256.CDS.1750 or g.241256.CDS.2619 or g.241256.CDS.1929

14. CDP-diacylglycerol synthetase (n-C14:0), EC 2.7.7.41
   CTP + H+ + 1,2-ditetradecanoyl-sn-glycerol 3-phosphate => CDP-1,2-ditetradecanoylglycerol + Diphosphate  (cytoplasm)
   Genes: g.241256.CDS.275

15. Phosphatidylglycerol synthase (n-C14:0), EC 2.7.8.5
   CDP-1,2-ditetradecanoylglycerol + Glycerol 3-phosphate => CMP + H+ + Phosphatidylglycerophosphate (ditetradecanoyl, n-C14:0)  (cytoplasm)
   Genes: g.241256.CDS.1443 or g.241256.CDS.3765 or g.241256.CDS.705 or g.241256.CDS.372

16. Phosphatidylserine syntase (n-C14:0), EC 2.7.8.8
   CDP-1,2-ditetradecanoylglycerol + L-serine => CMP + H+ + phosphatidylserine (ditetradecanoyl, n-C14:0)  (cytoplasm)
   Genes: g.241256.CDS.4367

17. Phosphatidylserine decarboxylase (n-C14:0), EC 4.1.1.65
   H+ + phosphatidylserine (ditetradecanoyl, n-C14:0) => CO2 + phosphatidylethanolamine (ditetradecanoyl, n-C14:0)  (cytoplasm)
   Genes: g.241256.CDS.4253

18. stearoyl-1-acylglycerol-3-phosphate O-acyltransferase, EC 2.3.1.51
   1-octadecanoyl-sn-glycerol 3-phosphate + Stearoyl-CoA (n-C18:0CoA) => CoA + 1,2-dioctadecanoyl-sn-glycerol 3-phosphate  (cytoplasm)
   Genes: g.241256.CDS.1750 or g.241256.CDS.2619 or g.241256.CDS.1929 or g.241256.CDS.4024 or g.241256.CDS.2577 or g.241256.CDS.2941 or g.241256.CDS.1035

19. CDP-diacylglycerol synthetase (n-C18:0), EC 2.7.7.41
   CTP + H+ + 1,2-dioctadecanoyl-sn-glycerol 3-phosphate => CDP-1,2-dioctadecanoylglycerol + Diphosphate  (cytoplasm)
   Genes: g.241256.CDS.275

20. Phosphatidylglycerol synthase (n-C18:0), EC 2.7.8.5
   CDP-1,2-dioctadecanoylglycerol + Glycerol 3-phosphate => CMP + H+ + Phosphatidylglycerophosphate (dioctadecanoyl, n-C18:0)  (cytoplasm)
   Genes: g.241256.CDS.1443 or g.241256.CDS.3765 or g.241256.CDS.372 or g.241256.CDS.705

21. phosphatidylglycerol phosphate phosphatase (n-C18:0), EC 3.1.3.27
   H2O + Phosphatidylglycerophosphate (dioctadecanoyl, n-C18:0) => Phosphatidylglycerol (dioctadecanoyl, n-C18:0) + phosphate  (cytoplasm)

22. stearoyl-cardiolipin synthase, EC 2.7.8.-
   2 Phosphatidylglycerol (dioctadecanoyl, n-C18:0) <=> cardiolipin (tetraoctadecanoyl, n-C18:0) + Glycerol  (cytoplasm)

23. anteisoheptadecanoyl-cardiolipin synthase, EC 2.7.8.-
   2 Phosphatidylglycerol (14-methyl-hexadecanoyl, anteiso-C17) <=> cardiolipin (14-methyl-hexadecanoyl, anteiso-C17) + Glycerol  (cytoplasm)

24. isoheptadecanoyl-cardiolipin synthase, EC 2.7.8.-
   2 Phosphatidylglycerol (15-methyl-hexadecanoyl, iso-C17) <=> cardiolipin (15-methyl-hexadecanoyl, iso-C17) + Glycerol  (cytoplasm)

25. Glycerol dehydrogenase, EC 1.1.1.6
   Glycerol + NAD+ => glycerone + H+ + NADH  (cytoplasm)
   Genes: g.241256.CDS.1132 or g.241256.CDS.1132

26. Glycerol Kinase, EC 2.7.1.30
   ATP + Glycerol => ADP + Glycerol 3-phosphate + H+  (cytoplasm)
   Genes: g.241256.CDS.642

27. glycerol-3-phosphate acyltransferase (C12:0), EC 2.3.1.15
   Dodecanoyl-ACP (n-C12:0ACP) + Glycerol 3-phosphate => 1-acyl-sn-glycerol 3-phosphate(2-) + acyl carrier protein  (cytoplasm)
   Genes: g.241256.CDS.1384

28. 1-tetradecanoyl-sn-glycerol 3-phosphate O-acyltransferase (n-C12:0), EC 2.3.1.51
   1-acyl-sn-glycerol 3-phosphate(2-) + Dodecanoyl-ACP (n-C12:0ACP) => acyl carrier protein + 1,2-didodecanoyl-sn-glycerol 3-phosphate  (cytoplasm)
   Genes: g.241256.CDS.1750 or g.241256.CDS.2619 or g.241256.CDS.1929 or g.241256.CDS.2577 or g.241256.CDS.4024 or g.241256.CDS.2941 or g.241256.CDS.1035

29. CDP-diacylglycerol synthetase (n-C12:0), EC 2.7.7.41
   CTP + H+ + 1,2-didodecanoyl-sn-glycerol 3-phosphate => CDP-1,2-didodecanoylglycerol + Diphosphate  (cytoplasm)
   Genes: g.241256.CDS.275

30. Phosphatidylglycerol synthase (n-C12:0), EC 2.7.8.5
   CDP-1,2-didodecanoylglycerol + Glycerol 3-phosphate => CMP + H+ + Phosphatidylglycerophosphate (didodecanoyl, n-C12:0)  (cytoplasm)
   Genes: g.241256.CDS.705 or g.241256.CDS.372 or g.241256.CDS.3765 or g.241256.CDS.1443

31. Phosphatidylserine syntase (n-C12:0), EC 2.7.8.8
   CDP-1,2-didodecanoylglycerol + L-serine => CMP + H+ + phosphatidylserine (didodecanoyl, n-C12:0)  (cytoplasm)
   Genes: g.241256.CDS.4367

32. Phosphatidylserine decarboxylase (n-C12:0), EC 4.1.1.65
   H+ + phosphatidylserine (didodecanoyl, n-C12:0) => CO2 + phosphatidylethanolamine (didodecanoyl, n-C12:0)  (cytoplasm)
   Genes: g.241256.CDS.4253

33. Lysophospholipase L1 (2-acylglycerophosphotidate, n-C12:0), EC 3.1.1.5
   1-acyl-sn-glycerol 3-phosphate(2-) + H2O => laurate + Glycerol 3-phosphate + H+  (cytoplasm)
   Genes: g.241256.CDS.87 or g.241256.CDS.3146 or g.241256.CDS.2744

34. glycerol-3-phosphate acyltransferase (C14:0), EC 2.3.1.15
   Glycerol 3-phosphate + Myristoyl-ACP (n-C14:0ACP) => 1-tetradecanoyl-sn-glycerol 3-phosphate + acyl carrier protein  (cytoplasm)
   Genes: g.241256.CDS.1384

35. 1-tetradecanoyl-sn-glycerol 3-phosphate O-acyltransferase (n-C14:0), EC 2.3.1.51
   1-tetradecanoyl-sn-glycerol 3-phosphate + Myristoyl-ACP (n-C14:0ACP) => acyl carrier protein + 1,2-ditetradecanoyl-sn-glycerol 3-phosphate  (cytoplasm)
   Genes: g.241256.CDS.1929 or g.241256.CDS.2619 or g.241256.CDS.1750 or g.241256.CDS.1035 or g.241256.CDS.2941 or g.241256.CDS.2577 or g.241256.CDS.4024

36. Lysophospholipase L1 (2-acylglycerophosphotidate, n-C14:0), EC 3.1.1.5
   1-tetradecanoyl-sn-glycerol 3-phosphate + H2O => Glycerol 3-phosphate + H+ + tetradecanoate (n-C14:0)  (cytoplasm)
   Genes: g.241256.CDS.3146 or g.241256.CDS.2744 or g.241256.CDS.87

37. glycerol-3-phosphate acyltransferase (C14:1), EC 2.3.1.15
   Glycerol 3-phosphate + cis-tetradec-7-enoyl-[acyl-carrier protein] (n-C14:1) => 1-tetradec-7-enoyl-sn-glycerol 3-phosphate + acyl carrier protein  (cytoplasm)
   Genes: g.241256.CDS.1384

38. 1-tetradec-7-enoyl-sn-glycerol 3-phosphate O-acyltransferase (n-C14:1), EC 2.3.1.51
   1-tetradec-7-enoyl-sn-glycerol 3-phosphate + cis-tetradec-7-enoyl-[acyl-carrier protein] (n-C14:1) => acyl carrier protein + 1,2-ditetradec-7-enoyl-sn-glycerol 3-phosphate  (cytoplasm)
   Genes: g.241256.CDS.1929 or g.241256.CDS.2619 or g.241256.CDS.1750 or g.241256.CDS.1035 or g.241256.CDS.2941 or g.241256.CDS.4024 or g.241256.CDS.2577

39. CDP-diacylglycerol synthetase (n-C14:1), EC 2.7.7.41
   CTP + H+ + 1,2-ditetradec-7-enoyl-sn-glycerol 3-phosphate => CDP-1,2-ditetradec-7-enoylglycerol + Diphosphate  (cytoplasm)
   Genes: g.241256.CDS.275

40. Phosphatidylglycerol synthase (n-C14:1), EC 2.7.8.5
   CDP-1,2-ditetradec-7-enoylglycerol + Glycerol 3-phosphate => CMP + H+ + Phosphatidylglycerophosphate (ditetradec-7-enoyl, n-C14:1)  (cytoplasm)
   Genes: g.241256.CDS.705 or g.241256.CDS.372 or g.241256.CDS.1443 or g.241256.CDS.3765

41. Phosphatidylserine syntase (n-C14:1), EC 2.7.8.8
   CDP-1,2-ditetradec-7-enoylglycerol + L-serine => CMP + H+ + phosphatidylserine (ditetradec-7-enoyl, n-C14:1)  (cytoplasm)
   Genes: g.241256.CDS.4367

42. Phosphatidylserine decarboxylase (n-C14:1), EC 4.1.1.65
   H+ + phosphatidylserine (ditetradec-7-enoyl, n-C14:1) => CO2 + phosphatidylethanolamine (ditetradec-7-enoyl, n-C14:1)  (cytoplasm)
   Genes: g.241256.CDS.4253

43. Lysophospholipase L1 (2-acylglycerophosphotidate, n-C14:1), EC 3.1.1.5
   1-tetradec-7-enoyl-sn-glycerol 3-phosphate + H2O => Glycerol 3-phosphate + H+ + tetradecenoate (n-C14:1)  (cytoplasm)
   Genes: g.241256.CDS.87 or g.241256.CDS.3146 or g.241256.CDS.2744

44. glycerol-3-phosphate acyltransferase (C16:0), EC 2.3.1.15
   Glycerol 3-phosphate + Palmitoyl-ACP (n-C16:0ACP) => 1-hexadecanoyl-sn-glycerol 3-phosphate + acyl carrier protein  (cytoplasm)
   Genes: g.241256.CDS.1384

45. palmitoyl-1-acylglycerol-3-phosphate O-acyltransferase, EC 2.3.1.51
   1-hexadecanoyl-sn-glycerol 3-phosphate + Palmitoyl-CoA (n-C16:0CoA) => CoA + 1,2-dihexadecanoyl-sn-glycerol 3-phosphate  (cytoplasm)
   Genes: g.241256.CDS.1035 or g.241256.CDS.2577 or g.241256.CDS.4024 or g.241256.CDS.2941 or g.241256.CDS.2619 or g.241256.CDS.1929 or g.241256.CDS.1750

46. CDP-diacylglycerol synthetase (n-C16:0), EC 2.7.7.41
   CTP + H+ + 1,2-dihexadecanoyl-sn-glycerol 3-phosphate => CDP-1,2-dihexadecanoylglycerol + Diphosphate  (cytoplasm)
   Genes: g.241256.CDS.275

47. Phosphatidylglycerol synthase (n-C16:0), EC 2.7.8.5
   CDP-1,2-dihexadecanoylglycerol + Glycerol 3-phosphate => CMP + H+ + Phosphatidylglycerophosphate (dihexadecanoyl, n-C16:0)  (cytoplasm)
   Genes: g.241256.CDS.372 or g.241256.CDS.705 or g.241256.CDS.1443 or g.241256.CDS.3765

48. Phosphatidylserine syntase (n-C16:0), EC 2.7.8.8
   CDP-1,2-dihexadecanoylglycerol + L-serine => CMP + H+ + phosphatidylserine (dihexadecanoyl, n-C16:0)  (cytoplasm)
   Genes: g.241256.CDS.4367

49. Phosphatidylserine decarboxylase (n-C16:0), EC 4.1.1.65
   H+ + phosphatidylserine (dihexadecanoyl, n-C16:0) => CO2 + phosphatidylethanolamine (dihexadecanoyl, n-C16:0)  (cytoplasm)
   Genes: g.241256.CDS.4253

50. 1-hexadecanoyl-sn-glycerol 3-phosphate O-acyltransferase (n-C16:0), EC 2.3.1.51
   1-hexadecanoyl-sn-glycerol 3-phosphate + Palmitoyl-ACP (n-C16:0ACP) => acyl carrier protein + 1,2-dihexadecanoyl-sn-glycerol 3-phosphate  (cytoplasm)
   Genes: g.241256.CDS.2941 or g.241256.CDS.2577 or g.241256.CDS.4024 or g.241256.CDS.1035 or g.241256.CDS.1750 or g.241256.CDS.1929 or g.241256.CDS.2619

51. Lysophospholipase L1 (2-acylglycerophosphotidate, n-C16:0), EC 3.1.1.5
   1-hexadecanoyl-sn-glycerol 3-phosphate + H2O => Glycerol 3-phosphate + H+ + Hexadecanoate (n-C16:0)  (cytoplasm)
   Genes: g.241256.CDS.2744 or g.241256.CDS.3146 or g.241256.CDS.87

52. glycerol-3-phosphate acyltransferase (C16:1), EC 2.3.1.15
   Glycerol 3-phosphate + cis-hexadec-9-enoyl-[acyl-carrier protein] (n-C16:1) => 1-hexadec-9-enoyl-sn-glycerol 3-phosphate + acyl carrier protein  (cytoplasm)
   Genes: g.241256.CDS.1384

53. 1-hexadec-7-enoyl-sn-glycerol 3-phosphate O-acyltransferase (n-C16:1), EC 2.3.1.51
   1-hexadec-9-enoyl-sn-glycerol 3-phosphate + cis-hexadec-9-enoyl-[acyl-carrier protein] (n-C16:1) => acyl carrier protein + 1,2-dihexadec-9-enoyl-sn-glycerol 3-phosphate  (cytoplasm)
   Genes: g.241256.CDS.4024 or g.241256.CDS.2577 or g.241256.CDS.2941 or g.241256.CDS.1035 or g.241256.CDS.1750 or g.241256.CDS.2619 or g.241256.CDS.1929

54. CDP-diacylglycerol synthetase (n-C16:1), EC 2.7.7.41
   CTP + H+ + 1,2-dihexadec-9-enoyl-sn-glycerol 3-phosphate => CDP-1,2-dihexadec-9-enoylglycerol + Diphosphate  (cytoplasm)
   Genes: g.241256.CDS.275

55. Phosphatidylglycerol synthase (n-C16:1), EC 2.7.8.5
   CDP-1,2-dihexadec-9-enoylglycerol + Glycerol 3-phosphate => CMP + H+ + Phosphatidylglycerophosphate (dihexadec-9-enoyl, n-C16:1)  (cytoplasm)
   Genes: g.241256.CDS.705 or g.241256.CDS.372 or g.241256.CDS.3765 or g.241256.CDS.1443

56. Phosphatidylserine syntase (n-C16:1), EC 2.7.8.8
   CDP-1,2-dihexadec-9-enoylglycerol + L-serine => CMP + H+ + phosphatidylserine (dihexadec-9-enoyl, n-C16:1)  (cytoplasm)
   Genes: g.241256.CDS.4367

57. Phosphatidylserine decarboxylase (n-C16:1), EC 4.1.1.65
   H+ + phosphatidylserine (dihexadec-9-enoyl, n-C16:1) => CO2 + phosphatidylethanolamine (dihexadec-9enoyl, n-C16:1)  (cytoplasm)
   Genes: g.241256.CDS.4253

58. Lysophospholipase L1 (2-acylglycerophosphotidate, n-C16:1), EC 3.1.1.5
   1-hexadec-9-enoyl-sn-glycerol 3-phosphate + H2O => Glycerol 3-phosphate + H+ + Hexadecenoate (n-C16:1)  (cytoplasm)
   Genes: g.241256.CDS.87 or g.241256.CDS.2744 or g.241256.CDS.3146

59. glycerol-3-phosphate acyltransferase (C18:0), EC 2.3.1.15
   Glycerol 3-phosphate + Octadecanoyl-ACP (n-C18:0ACP) => 1-octadecanoyl-sn-glycerol 3-phosphate + acyl carrier protein  (cytoplasm)
   Genes: g.241256.CDS.1384

60. 1-octadecanoyl-sn-glycerol 3-phosphate O-acyltransferase (n-C18:0), EC 2.3.1.51
   1-octadecanoyl-sn-glycerol 3-phosphate + Octadecanoyl-ACP (n-C18:0ACP) => acyl carrier protein + 1,2-dioctadecanoyl-sn-glycerol 3-phosphate  (cytoplasm)
   Genes: g.241256.CDS.1750 or g.241256.CDS.2619 or g.241256.CDS.1929 or g.241256.CDS.4024 or g.241256.CDS.2577 or g.241256.CDS.2941 or g.241256.CDS.1035

61. Lysophospholipase L1 (2-acylglycerophosphotidate, n-C18:0), EC 3.1.1.5
   1-octadecanoyl-sn-glycerol 3-phosphate + H2O => Glycerol 3-phosphate + H+ + octadecanoate (n-C18:0)  (cytoplasm)
   Genes: g.241256.CDS.2744 or g.241256.CDS.3146 or g.241256.CDS.87

62. glycerol-3-phosphate acyltransferase (C18:1), EC 2.3.1.15
   Glycerol 3-phosphate + cis-octadec-11-enoyl-[acyl-carrier protein] (n-C18:1) => 1-octadec-11-enoyl-sn-glycerol 3-phosphate + acyl carrier protein  (cytoplasm)
   Genes: g.241256.CDS.1384

63. 1-octadec-7-enoyl-sn-glycerol 3-phosphate O-acyltransferase (n-C18:1), EC 2.3.1.51
   1-octadec-11-enoyl-sn-glycerol 3-phosphate + cis-octadec-11-enoyl-[acyl-carrier protein] (n-C18:1) => acyl carrier protein + 1,2-dioctadec-11-enoyl-sn-glycerol 3-phosphate  (cytoplasm)
   Genes: g.241256.CDS.1929 or g.241256.CDS.2619 or g.241256.CDS.1750 or g.241256.CDS.1035 or g.241256.CDS.2941 or g.241256.CDS.2577 or g.241256.CDS.4024

64. CDP-diacylglycerol synthetase (n-C18:1), EC 2.7.7.41
   CTP + H+ + 1,2-dioctadec-11-enoyl-sn-glycerol 3-phosphate => CDP-1,2-dioctadec-11-enoylglycerol + Diphosphate  (cytoplasm)
   Genes: g.241256.CDS.275

65. Phosphatidylglycerol synthase (n-C18:1), EC 2.7.8.5
   CDP-1,2-dioctadec-11-enoylglycerol + Glycerol 3-phosphate => CMP + H+ + Phosphatidylglycerophosphate (dioctadec-11-enoyl, n-C18:1)  (cytoplasm)
   Genes: g.241256.CDS.705 or g.241256.CDS.372 or g.241256.CDS.1443 or g.241256.CDS.3765

66. Phosphatidylserine syntase (n-C18:1), EC 2.7.8.8
   CDP-1,2-dioctadec-11-enoylglycerol + L-serine => CMP + H+ + phosphatidylserine (dioctadec-11-enoyl, n-C18:1)  (cytoplasm)
   Genes: g.241256.CDS.4367

67. Phosphatidylserine decarboxylase (n-C18:1), EC 4.1.1.65
   H+ + phosphatidylserine (dioctadec-11-enoyl, n-C18:1) => CO2 + phosphatidylethanolamine (dioctadec-11-enoyl, n-C18:1)  (cytoplasm)
   Genes: g.241256.CDS.4253

68. Lysophospholipase L1 (2-acylglycerophosphotidate, n-C18:1), EC 3.1.1.5
   1-octadec-11-enoyl-sn-glycerol 3-phosphate + H2O => Glycerol 3-phosphate + H+ + octadecenoate (n-C18:1)  (cytoplasm)
   Genes: g.241256.CDS.87 or g.241256.CDS.3146 or g.241256.CDS.2744

69. anteisopentadecanoyl-glycerol-3-phosphate O-acyltransferase, EC 2.3.1.15
   fa4coa,Anteiso-C15:0 CoA Anteisopentadecanoyl-CoA + Glycerol 3-phosphate + H+ => 1-anteisopentadecanoyl-sn-glycerol 3-phosphate (12-methyl-tetradecanoyl, anteiso-C15) + CoA  (cytoplasm)
   Genes: g.241256.CDS.1384

70. anteisopentadecanoyl-1-acylglycerol-3-phosphate O-acyltransferase, EC 2.3.1.51
   1-anteisopentadecanoyl-sn-glycerol 3-phosphate (12-methyl-tetradecanoyl, anteiso-C15) + fa4coa,Anteiso-C15:0 CoA Anteisopentadecanoyl-CoA => CoA + H+ + 1,2-dianteisopentadecanoyl-sn-glycerol 3-phosphate (12-methyl-tetradecanoyl, anteiso-C15)  (cytoplasm)
   Genes: g.241256.CDS.4024 or g.241256.CDS.2577 or g.241256.CDS.2941 or g.241256.CDS.1035 or g.241256.CDS.1750 or g.241256.CDS.2619 or g.241256.CDS.1929

71. anteisopentadecanoyl-phosphatidate cytidylyltransferase, EC 2.7.7.41
   CTP + H+ + 1,2-dianteisopentadecanoyl-sn-glycerol 3-phosphate (12-methyl-tetradecanoyl, anteiso-C15) => CDP-1,2-dianteisopentadecanoylglycerol (12-methyl-tetradecanoyl, anteiso-C15) + Diphosphate  (cytoplasm)
   Genes: g.241256.CDS.275

72. anteisopentadecanoyl-CDPdiacylglycerolsn-glycerol-3-phosphate 3-phosphatidyltransferase, EC 2.7.8.5
   CDP-1,2-dianteisopentadecanoylglycerol (12-methyl-tetradecanoyl, anteiso-C15) + Glycerol 3-phosphate => CMP + H+ + Phosphatidylglycerophosphate (12-methyl-tetradecanoyl, anteiso-C15)  (cytoplasm)
   Genes: g.241256.CDS.1443 or g.241256.CDS.3765 or g.241256.CDS.372 or g.241256.CDS.705

73. anteisopentadecanoyl-CDPdiacylglycerol-serine O-phosphatidyltransferase, EC 2.7.8.8
   CDP-1,2-dianteisopentadecanoylglycerol (12-methyl-tetradecanoyl, anteiso-C15) + L-serine => CMP + H+ + Phosphatidylserine (12-methyl-tetradecanoyl, anteiso-C15)  (cytoplasm)
   Genes: g.241256.CDS.4367

74. anteisopentadecanoyl-phosphatidylserine decarboxylase, EC 4.1.1.65
   H+ + Phosphatidylserine (12-methyl-tetradecanoyl, anteiso-C15) => CO2 + Phosphatidylethanolamine (12-methyl-tetradecanoyl, anteiso-C15)  (cytoplasm)
   Genes: g.241256.CDS.4253

75. anteisoheptadecanoyl-glycerol-3-phosphate O-acyltransferase, EC 2.3.1.15
   fa12coa,Anteiso-C17:0 CoA Anteisoheptadecanoyl-CoA + Glycerol 3-phosphate => 1-anteisoheptadecanoyl-sn-glycerol 3-phosphate (14-methyl-hexadecanoyl, anteiso-C17) + CoA  (cytoplasm)
   Genes: g.241256.CDS.1384

76. anteisoheptadecanoyl-1-acylglycerol-3-phosphate O-acyltransferase, EC 2.3.1.51
   1-anteisoheptadecanoyl-sn-glycerol 3-phosphate (14-methyl-hexadecanoyl, anteiso-C17) + fa12coa,Anteiso-C17:0 CoA Anteisoheptadecanoyl-CoA => CoA + 1,2-dianteisoheptadecanoyl-sn-glycerol 3-phosphate (14-methyl-hexadecanoyl, anteiso-C17)  (cytoplasm)
   Genes: g.241256.CDS.2941 or g.241256.CDS.2577 or g.241256.CDS.4024 or g.241256.CDS.1035 or g.241256.CDS.1750 or g.241256.CDS.1929 or g.241256.CDS.2619

77. anteisoheptadecanoyl-phosphatidate cytidylyltransferase, EC 2.7.7.41
   CTP + H+ + 1,2-dianteisoheptadecanoyl-sn-glycerol 3-phosphate (14-methyl-hexadecanoyl, anteiso-C17) => CDP-1,2-dianteisoheptadecanoylglycerol (14-methyl-hexadecanoyl, anteiso-C17) + Diphosphate  (cytoplasm)
   Genes: g.241256.CDS.275

78. anteisoheptadecanoyl-CDPdiacylglycerolsn-glycerol-3-phosphate 3-phosphatidyltransferase, EC 2.7.8.5
   CDP-1,2-dianteisoheptadecanoylglycerol (14-methyl-hexadecanoyl, anteiso-C17) + Glycerol 3-phosphate => CMP + H+ + Phosphatidylglycerophosphate (14-methyl-hexadecanoyl, anteiso-C17)  (cytoplasm)
   Genes: g.241256.CDS.705 or g.241256.CDS.372 or g.241256.CDS.3765 or g.241256.CDS.1443

Subsystem: Glycerophospholipid metabolism